A KEGG organism pathway
Organism: Nakamurella antarctica (Prokaryotes > Bacteria > Actinomycetota > Nakamurella)
Projected from a reference pathway through KEGG orthologs, so not all of it need apply to this organism.
Only part of this genome's gene assignments is listed here.

Reaction sequence 1:
Step 1: Acetyl-CoA <=> Acetyl phosphate. Acetyl-CoA + Orthophosphate <=> CoA + Acetyl phosphate (R00230, EC 2.3.1.8). Catalysed by phosphate acetyltransferase: EH165_01890.
Step 2: Acetyl phosphate <=> Acetate. ATP + Acetate <=> ADP + Acetyl phosphate (R00315, EC 2.7.2.1). Catalysed by acetate kinase: EH165_01895.

Further reactions:
- Acetyl-CoA => Malonyl-CoA. ATP + Acetyl-CoA + HCO3- <=> ADP + Orthophosphate + Malonyl-CoA (R00742, EC 6.4.1.2). Catalysed by acetyl-CoA carboxylase, biotin carboxylase subunit: EH165_10515; acetyl-CoA carboxylase biotin carboxyl carrier protein: EH165_04295.
- (S)-Methylmalonyl-CoA => (R)-Methylmalonyl-CoA. (R)-Methylmalonyl-CoA <=> (S)-Methylmalonyl-CoA (R02765, EC 5.1.99.1). Catalysed by methylmalonyl-CoA/ethylmalonyl-CoA epimerase: mce (EH165_06450).
- (R)-Methylmalonyl-CoA <=> Succinyl-CoA (R00833, EC 5.4.99.2). Catalysed by methylmalonyl-CoA mutase: EH165_10880, EH165_10885.
- Succinate <=> Fumarate. Quinone + Succinate <=> Hydroquinone + Fumarate (R02164, EC 1.3.5.1). Catalysed by succinate dehydrogenase flavoprotein subunit: EH165_11055; succinate dehydrogenase iron-sulfur subunit: EH165_11060; succinate dehydrogenase cytochrome b subunit: sdhC (EH165_11045); succinate dehydrogenase membrane anchor subunit: EH165_11050.
- Acetoacetyl-CoA => Acetyl-CoA. 2 Acetyl-CoA <=> CoA + Acetoacetyl-CoA (R00238, EC 2.3.1.9). Catalysed by acetyl-CoA C-acetyltransferase: EH165_03115, EH165_06455.
- Pyruvate => Oxaloacetate. ATP + Pyruvate + HCO3- <=> ADP + Orthophosphate + Oxaloacetate (R00344, EC 6.4.1.1). Catalysed by pyruvate carboxylase: EH165_09080.
- Oxaloacetate => (S)-Malate. (S)-Malate + NAD+ <=> Oxaloacetate + NADH + H+ (R00342, EC 1.1.1.37). Catalysed by malate dehydrogenase: EH165_07875.
- Succinate => Succinyl-CoA. ATP + Succinate + CoA <=> ADP + Orthophosphate + Succinyl-CoA (R00405, EC 6.2.1.5). Catalysed by succinyl-CoA synthetase alpha subunit: sucD (EH165_11205); succinyl-CoA synthetase beta subunit: EH165_11210.
- 2-Oxoglutarate => Isocitrate. Isocitrate + NADP+ <=> 2-Oxoglutarate + CO2 + NADPH + H+ (R00267, EC 1.1.1.42). Catalysed by isocitrate dehydrogenase: EH165_11150.
- Isocitrate => cis-Aconitate. Isocitrate <=> cis-Aconitate + H2O (R01900, EC 4.2.1.3). Catalysed by aconitate hydratase: acnA (EH165_07730).
- cis-Aconitate => Citrate. Citrate <=> cis-Aconitate + H2O (R01325, EC 4.2.1.3). Catalysed by aconitate hydratase: acnA.
- 10-Formyltetrahydrofolate => 5,10-Methenyltetrahydrofolate. 5,10-Methenyltetrahydrofolate + H2O <=> 10-Formyltetrahydrofolate + H+ (R01655, EC 3.5.4.9). Catalysed by methylenetetrahydrofolate dehydrogenase (NADP+) / methenyltetrahydrofolate cyclohydrolase: EH165_11165.
- 5,10-Methenyltetrahydrofolate => 5,10-Methylenetetrahydrofolate. 5,10-Methylenetetrahydrofolate + NADP+ <=> 5,10-Methenyltetrahydrofolate + NADPH (R01220, EC 1.5.1.5). Catalysed by methylenetetrahydrofolate dehydrogenase (NADP+) / methenyltetrahydrofolate cyclohydrolase: EH165_11165.
- 5,10-Methylenetetrahydrofolate => 5-Methyltetrahydrofolate. 5-Methyltetrahydrofolate + NAD+ <=> 5,10-Methylenetetrahydrofolate + NADH + H+ (R07168, EC 1.5.1.54). Catalysed by methylenetetrahydrofolate reductase (NADH): metF (EH165_06200).
- Acetate => Acetyl-CoA. ATP + Acetate + CoA <=> AMP + Diphosphate + Acetyl-CoA (R00235, EC 6.2.1.1). Catalysed by acetyl-CoA synthetase: EH165_02100.

Name of this pathway: Carbon fixation pathways in prokaryotes - Nakamurella antarctica
KEGG pathway nak00720
Class: Metabolism > Energy metabolism

Modules complete in this genome:
- Phosphate acetyltransferase-acetate kinase pathway, acetyl-CoA => acetate (M00579)
